One subsystem of Gut microbiome atlas model msp_1785, a genome-scale metabolic model of Haemophilus quentini (metagenomic species pangenome msp_1785): 10 reactions.
The model file names no subsystems; reactions are grouped by the subsystem or pathway that their identifiers have in BiGG, VMH, KEGG or MetaCyc, so a group may be only a fragment of its pathway.

- ATP + H+ + L-Tyrosine + tRNA(Tyr) => PPi + AMP + L-Tyrosyl-tRNA(Tyr) in the cytosol. L-Tyrosine:tRNA(Tyr) ligase (AMP-forming) (EC 6.1.1.1), no gene assigned.
- ATP + L-Alanine + H+ + tRNA(Ala) => PPi + AMP + L-Alanyl-tRNA in the cytosol. L-Alanine:tRNA(Ala) ligase (AMP-forming) (EC 6.1.1.7), no gene assigned.
- ATP + L-Arginine + H+ + tRNA(Arg) => PPi + AMP + L-Arginyl-tRNA in the cytosol. L-Arginine:tRNA(Arg) ligase (AMP-forming) (EC 6.1.1.19), no gene assigned.
- ATP + H+ + L-Asparagine + tRNA(Asn) => PPi + AMP + Asn-tRNA(Asn) in the cytosol. L-Asparagine:tRNA(Asn) ligase (AMP-forming) (EC 6.1.1.22), no gene assigned.
- ATP + H+ + L-Cysteine + tRNA(Cys) => PPi + AMP + L-Cysteinyl-tRNA(Cys) in the cytosol. L-Cysteine:tRNA(Cys) ligase (AMP-forming) (EC 6.1.1.16), no gene assigned.
- ATP + H+ + L-Histidine + tRNA(His) => PPi + AMP + L-Histidyl-tRNA(His) in the cytosol. L-Histidine:tRNA(His) ligase (AMP-forming) (EC 6.1.1.21), no gene assigned.
- ATP + H+ + L-Leucine + tRNA(Leu) => PPi + AMP + L-Leucyl-tRNA in the cytosol. L-Leucine:tRNA(Leu) ligase (AMP-forming) (EC 6.1.1.4), no gene assigned.
- ATP + L-Phenylalanine + H+ + tRNA(Phe) => PPi + AMP + L-Phenylalanyl-tRNA(Phe) in the cytosol. L-Phenylalanine:tRNA(Ala) ligase (AMP-forming) (EC 6.1.1.20), no gene assigned.
- ATP + H+ + L-Proline + tRNA(Pro) => PPi + AMP + L-Prolyl-tRNA(Pro) in the cytosol. L-Proline:tRNA(Pro) ligase (AMP-forming) (EC 6.1.1.15), no gene assigned.
- ATP + L-Serine + tRNA(Ser) => PPi + AMP + L-Seryl-tRNA(Ser) in the cytosol. L-Serine:tRNA(Ser) ligase (AMP-forming) (EC 6.1.1.11), no gene assigned.

Subsystem: Aminoacyl-tRNA biosynthesis